Urea cycle in Dyella solisilvae

Class: Nitrogen metabolism. Proteins placed by automatic annotation (unreviewed entries).

Sub-pathway: L-ornithine and urea from L-arginine
Step 1 of 1: arginase (EC 3.5.3.1). Genes: rocF (DVT68_06860, A0A370KCX1)
  L-arginine + H2O = urea + L-ornithine [RHEA:20569]
